Organism: Phaseolus vulgaris. Proteins placed by automatic annotation (unreviewed entries).

Member: ribonucleoside-diphosphate reductase (EC 1.17.4.1). Genes: PHAVU_009G115100g (V7AUF7), PHAVU_002G267900g (V7CNT6)
  a 2'-deoxyribonucleoside 5'-diphosphate + [thioredoxin]-disulfide + H2O = a ribonucleoside 5'-diphosphate + [thioredoxin]-dithiol [RHEA:23252]

Pathway: DNA replication (genetic information processing) in Phaseolus vulgaris.
